Pentose phosphate pathway in Limibacillus halophilus

Class: Carbohydrate degradation. Proteins placed by automatic annotation (unreviewed entries).

Sub-pathway: D-glyceraldehyde 3-phosphate and beta-D-fructose 6-phosphate from D-ribose 5-phosphate and D-xylulose 5-phosphate (non-oxidative stage)
Step 2 of 3: transaldolase (EC 2.2.1.2). Genes: tal (FHR98_002746, A0A839SXN7)
  D-sedoheptulose 7-phosphate + D-glyceraldehyde 3-phosphate = D-erythrose 4-phosphate + beta-D-fructose 6-phosphate [RHEA:17053]
